Organism: Equus caballus. Proteins placed by automatic annotation (unreviewed entries).

Sub-pathway: (R)-noradrenaline from dopamine
Step 1 of 1: dopamine beta-monooxygenase (EC 1.14.17.1). Genes: DBH (F7E2E6)
  dopamine + 2 L-ascorbate + O2 = (R)-noradrenaline + 2 monodehydro-L-ascorbate radical + H2O [RHEA:19117]

Pathway: (R)-noradrenaline biosynthesis (catecholamine biosynthesis) in Equus caballus.
